Nitrate reduction (assimilation) in Bordetella genomosp. 13

Class: Nitrogen metabolism. Proteins placed by automatic annotation (unreviewed entries).

Other members. Genes: CAL15_11395 (A0A1W6ZJ13)
